UDP-4-deoxy-4-formamido-beta-L-arabinose biosynthesis in Escherichia coli O83:H1 str. NRG 857C

Class: Nucleotide-sugar biosynthesis. Proteins placed by automatic annotation (unreviewed entries).

Sub-pathway: UDP-4-deoxy-4-formamido-beta-L-arabinose from UDP-alpha-D-glucuronate
Step 1 of 3: UDP-glucuronic acid oxidase (UDP-4-keto-hexauronic acid decarboxylating) (EC 1.1.1.305); UDP-4-amino-4-deoxy-L-arabinose formyltransferase (EC 2.1.2.13). Genes: arnA (NRG857_11435, A0A0H3EMD5)
  UDP-alpha-D-glucuronate + NAD(+) = UDP-beta-L-threo-pentopyranos-4-ulose + CO2 + NADH [RHEA:24702]
  UDP-4-amino-4-deoxy-beta-L-arabinose + (6R)-10-formyltetrahydrofolate = UDP-4-deoxy-4-formamido-beta-L-arabinose + (6S)-5,6,7,8-tetrahydrofolate + H(+) [RHEA:24706]
Step 2 of 3: UDP-4-amino-4-deoxy-L-arabinose aminotransferase (EC 2.6.1.87). Genes: arnB (NRG857_11425, A0A0H3EL90)
  UDP-4-amino-4-deoxy-beta-L-arabinose + 2-oxoglutarate = UDP-beta-L-threo-pentopyranos-4-ulose + L-glutamate [RHEA:24710]
